Organism: Triticum dicoccoides
Source: MapMan bin assignment (PLAZA 5.0)

Regulatory protein (3):
- TRIDC5AG054250
- TRIDC2AG041680
- TRIDC5BG058250

Transcription factor (1):
- TRIDC4AG041420

Homolog pairing factor (1):
TRIDC5BG046830

Chromosome axis protein (6):
- LOC119298996 (meiosis-specific protein PAIR3-like)
- LOC119300526 (meiosis-specific protein PAIR3-like)
- LOC119307327 (meiosis-specific protein PAIR3-like)
- LOC119352712 (meiosis-specific protein PAIR3-like)
- LOC119361732 (meiosis-specific protein PAIR3-like)
- TRIDC5BG016370

Chromosome axis protein (2):
- TRIDC2BG046760
- TRIDC5BG077350

MapMan bin: Cell cycle organisation > mitosis and meiosis > meiotic recombination > meiotic initiation
Identifier: 13.3.5.1
Parent bin: Cell cycle organisation > mitosis and meiosis > meiotic recombination
Child terms with annotated genes: Cell cycle organisation > mitosis and meiosis > meiotic recombination > meiotic initiation > regulatory protein (DYAD/SWI1) (3); Cell cycle organisation > mitosis and meiosis > meiotic recombination > meiotic initiation > transcription factor (MMD1/DUET) (1); Cell cycle organisation > mitosis and meiosis > meiotic recombination > meiotic initiation > homolog pairing factor (ASY1) (1); Cell cycle organisation > mitosis and meiosis > meiotic recombination > meiotic initiation > chromosome axis protein (ASY3) (6); Cell cycle organisation > mitosis and meiosis > meiotic recombination > meiotic initiation > chromosome axis protein (ASY4) (2)
